D-ribose degradation in Oceanobacillus zhaokaii

Class: Carbohydrate metabolism. Proteins placed by automatic annotation (unreviewed entries).

Sub-pathway: D-ribose 5-phosphate from beta-D-ribopyranose
Step 2 of 2: ribokinase (EC 2.7.1.15). Genes: rbsK (CUC15_06725, A0A345PF45)
  D-ribose + ATP = D-ribose 5-phosphate + ADP + H(+) [RHEA:13697]
